# Exopolysaccharide biosynthesis - Globicatella sanguinis
KEGG pathway gsg00543
Organism: Globicatella sanguinis (Prokaryotes > Bacteria > Bacilli > Globicatella)
Genes are placed on KEGG's reference pathway by orthology. The organism may not use every step.
Only part of this genome's gene assignments is listed here.
Class: Metabolism > Glycan biosynthesis and metabolism

[Genes]
cysE (CYJ72_001720): serine O-acetyltransferase [K00640; EC 2.3.1.30]
